A KEGG organism pathway
Organism: Pseudomonas fuscovaginae (Prokaryotes > Bacteria > other Gammaproteobacteria > Pseudomonas)
Derived from the reference map by orthology, which does not show that the pathway is active here.
Only part of this genome's gene assignments is listed here.

[Reaction sequence 1 (genes listed for only part of it)]
1) Acetyl-CoA + Oxaloacetate <=> Citrate. Citrate + CoA <=> Acetyl-CoA + H2O + Oxaloacetate (R00351, EC 2.3.3.1, 2.3.3.5). Catalysed by citrate synthase: gltA (NLK61_06040); 2-methylcitrate synthase: prpC (NLK61_05615).
2) Citrate <=> cis-Aconitate. Citrate <=> cis-Aconitate + H2O (R01325, EC 4.2.1.3). Catalysed by aconitate hydratase 2 / 2-methylisocitrate dehydratase: acnB (NLK61_22970); aconitate hydratase A / 2-methylisocitrate dehydratase: acnA (NLK61_04520).
3) cis-Aconitate <=> Isocitrate. Isocitrate <=> cis-Aconitate + H2O (R01900, EC 4.2.1.3). Catalysed by aconitate hydratase 2 / 2-methylisocitrate dehydratase: acnB; aconitate hydratase A / 2-methylisocitrate dehydratase: acnA.
4) Isocitrate => Glyoxylate. Isocitrate <=> Succinate + Glyoxylate (R00479, EC 4.1.3.1). Catalysed by isocitrate/methylisocitrate lyase: aceA (NLK61_03630).
5) Acetyl-CoA + Glyoxylate => (S)-Malate. Reaction R00472 or R00473 then R10612.
6) (S)-Malate <=> Oxaloacetate. Reaction R00342.

[Further reactions]
Acetyl-CoA => Acetoacetyl-CoA. 2 Acetyl-CoA <=> CoA + Acetoacetyl-CoA (R00238, EC 2.3.1.9). Catalysed by acetyl-CoA C-acetyltransferase: NLK61_28050.
(2S)-Ethylmalonyl-CoA <=> (2R)-Ethylmalonyl-CoA (R09979, EC 5.1.99.1). Catalysed by methylmalonyl-CoA/ethylmalonyl-CoA epimerase: NLK61_00920.
(S)-Methylmalonyl-CoA => (R)-Methylmalonyl-CoA. (R)-Methylmalonyl-CoA <=> (S)-Methylmalonyl-CoA (R02765, EC 5.1.99.1). Catalysed by methylmalonyl-CoA/ethylmalonyl-CoA epimerase: NLK61_00920.
2-Phosphoglycolate => Glycolate. 2-Phosphoglycolate + H2O <=> Glycolate + Orthophosphate (R01334, EC 3.1.3.18). Catalysed by phosphoglycolate phosphatase: NLK61_16540.
Glycolate + Oxygen <=> Glyoxylate + Hydrogen peroxide (R00475, EC 1.1.3.15). Catalysed by glycolate dehydrogenase FAD-linked subunit: glcD (NLK61_25215); glycolate dehydrogenase FAD-binding subunit: glcE (NLK61_25220); glycolate dehydrogenase iron-sulfur subunit: glcF (NLK61_25225).
Hydrogen peroxide => Oxygen. 2 Hydrogen peroxide <=> Oxygen + 2 H2O (R00009, EC 1.11.1.6). Catalysed by catalase: katB (NLK61_09275), katE (NLK61_12920), NLK61_23250.
Glycine => Ammonia. Glycine + Tetrahydrofolate + NAD+ <=> 5,10-Methylenetetrahydrofolate + Ammonia + CO2 + NADH + H+ (R01221, EC 1.4.1.27). Catalysed by glycine cleavage system P protein (glycine dehydrogenase): gcvP (NLK61_06935); dihydrolipoyl dehydrogenase: lpdA (NLK61_03210), lpdA (NLK61_06005); glycine cleavage system T protein (aminomethyltransferase): gcvT (NLK61_06945), gcvT (NLK61_14940); glycine cleavage system H protein: gcvH (NLK61_06930), gcvH (NLK61_14945).
Glyoxylate => 2-Hydroxy-3-oxopropanoate. 2 Glyoxylate <=> 2-Hydroxy-3-oxopropanoate + CO2 (R00013, EC 4.1.1.47). Catalysed by tartronate-semialdehyde synthase: gcl (NLK61_22140).
Formate <=> CO2. Formate + NAD+ <=> H+ + CO2 + NADH (R00519, EC 1.17.1.9). Catalysed by formate dehydrogenase major subunit: fdhF (NLK61_08030); formate dehydrogenase iron-sulfur subunit: NLK61_08025; formate dehydrogenase subunit gamma: NLK61_08020.
Glycolate => Glyoxylate. Glycolate + Acceptor <=> Glyoxylate + Reduced acceptor (R00476, EC 1.1.99.14). Catalysed by glycolate dehydrogenase FAD-linked subunit: glcD; glycolate dehydrogenase FAD-binding subunit: glcE; glycolate dehydrogenase iron-sulfur subunit: glcF.
Hydroxypyruvate <=> 2-Hydroxy-3-oxopropanoate (R01394, EC 5.3.1.22). Catalysed by hydroxypyruvate isomerase: hyi (NLK61_22135).
Acetate => Acetyl-CoA. ATP + Acetate + CoA <=> AMP + Diphosphate + Acetyl-CoA (R00235, EC 6.2.1.1). Catalysed by acetyl-CoA synthetase: NLK61_01120.
N-Formylderivatives => Formate. N-Formyl-L-glutamate + H2O <=> Formate + L-Glutamate (R00525, EC 3.5.1.68). Catalysed by N-formylglutamate deformylase: hutG (NLK61_11470).
N-Formylderivatives => Formate. 10-Formyltetrahydrofolate + H2O <=> Formate + Tetrahydrofolate (R00944, EC 3.5.1.10). Catalysed by formyltetrahydrofolate deformylase: purU (NLK61_16095), purU (NLK61_20855), purU (NLK61_25335).

The pathway described above: Glyoxylate and dicarboxylate metabolism - Pseudomonas fuscovaginae
KEGG pathway pfuv00630
Class: Metabolism > Carbohydrate metabolism

[Modules complete in this genome]
Glycine cleavage system (M00621)
